# D-Amino acid metabolism - Marinimicrobium sp. C6131
KEGG pathway mke00470
Organism: Marinimicrobium sp. C6131 (Prokaryotes > Bacteria > other Gammaproteobacteria > Marinimicrobium)
Genes are placed on KEGG's reference pathway by orthology. The organism may not use every step.
Class: Metabolism > Metabolism of other amino acids

[Reactions]
2,5-Dioxopentanoate => 2-Oxoglutarate. 2,5-Dioxopentanoate + NADP+ + H2O <=> 2-Oxoglutarate + NADPH + H+ (R00264, EC 1.2.1.26). Catalysed by 2,5-dioxopentanoate dehydrogenase: OOT55_09280.
L-Alanine <=> D-Alanine (R00401, EC 5.1.1.1). Catalysed by alanine racemase: alr (OOT55_00670).
D-Alanine => D-Alanyl-D-alanine. ATP + 2 D-Alanine <=> ADP + Orthophosphate + D-Alanyl-D-alanine (R01150, EC 6.3.2.4). Catalysed by D-alanine-D-alanine ligase: OOT55_08515.
D-Glutamate => UDP-N-acetylmuramoyl-L-alanyl-D-glutamate. ATP + UDP-N-acetylmuramoyl-L-alanine + D-Glutamate <=> ADP + Orthophosphate + UDP-N-acetylmuramoyl-L-alanyl-D-glutamate (R02783, EC 6.3.2.9). Catalysed by UDP-N-acetylmuramoylalanine--D-glutamate ligase: murD (OOT55_08535).
L-Glutamate <=> D-Glutamate (R00260, EC 5.1.1.3). Catalysed by glutamate racemase: murI (OOT55_04320).
LL-2,6-Diaminoheptanedioate <=> meso-2,6-Diaminoheptanedioate (R02735, EC 5.1.1.7). Catalysed by diaminopimelate epimerase: dapF (OOT55_13585).
meso-2,6-Diaminoheptanedioate => L-Lysine. meso-2,6-Diaminoheptanedioate <=> L-Lysine + CO2 (R00451, EC 4.1.1.20). Catalysed by diaminopimelate decarboxylase: lysA (OOT55_13590).
